Glycolysis in Phanerochaete carnosa HHB-10118-sp

Class: Carbohydrate degradation. Proteins placed by automatic annotation (unreviewed entries).

Sub-pathway: D-glyceraldehyde 3-phosphate and glycerone phosphate from D-glucose
Step 1 of 4: hexokinase (EC 2.7.1.1). Genes: PHACADRAFT_255001 (K5W0H5)
  a D-hexose + ATP = a D-hexose 6-phosphate + ADP + H(+) [RHEA:22740]
  D-fructose + ATP = D-fructose 6-phosphate + ADP + H(+) [RHEA:16125]
Step 2 of 4: glucose-6-phosphate isomerase (EC 5.3.1.9). Genes: pgi (PHACADRAFT_172519, K5WCX5)
  alpha-D-glucose 6-phosphate = beta-D-fructose 6-phosphate [RHEA:11816]
Step 3 of 4: 6-phosphofructokinase (EC 2.7.1.11). Genes: PHACADRAFT_252630 (K5W3D8)
  beta-D-fructose 6-phosphate + ATP = beta-D-fructose 1,6-bisphosphate + ADP + H(+) [RHEA:16109]
Step 4 of 4: fructose-bisphosphate aldolase (EC 4.1.2.13). Genes: PHACADRAFT_251772 (K5WFN7)
  beta-D-fructose 1,6-bisphosphate = D-glyceraldehyde 3-phosphate + dihydroxyacetone phosphate [RHEA:14729]

Sub-pathway: D-glyceraldehyde 3-phosphate from glycerone phosphate
Step 1 of 1: triose-phosphate isomerase (EC 5.3.1.1). Genes: PHACADRAFT_259404 (K5W266)
  D-glyceraldehyde 3-phosphate = dihydroxyacetone phosphate [RHEA:18585]

Sub-pathway: pyruvate from D-glyceraldehyde 3-phosphate
Step 1 of 5: glyceraldehyde-3-phosphate dehydrogenase (phosphorylating) (EC 1.2.1.12); glyceraldehyde-3-phosphate dehydrogenase (NAD(P)(+)) (phosphorylating) (EC 1.2.1.59). Genes: PHACADRAFT_261268 (K5W1A2)
  D-glyceraldehyde 3-phosphate + phosphate + NAD(+) = (2R)-3-phospho-glyceroyl phosphate + NADH + H(+) [RHEA:10300]
Step 3 of 5: phosphoglycerate mutase (2,3-diphosphoglycerate-dependent) (EC 5.4.2.11); phosphoglycerate mutase (2,3-diphosphoglycerate-independent) (EC 5.4.2.12). Genes: PHACADRAFT_251664 (K5W1V5)
  (2R)-2-phosphoglycerate = (2R)-3-phosphoglycerate [RHEA:15901]
Step 4 of 5: phosphopyruvate hydratase (EC 4.2.1.11). Genes: PHACADRAFT_248428 (K5VF73)
  (2R)-2-phosphoglycerate = phosphoenolpyruvate + H2O [RHEA:10164]
Step 5 of 5: pyruvate kinase (EC 2.7.1.40). Genes: PHACADRAFT_111557 (K5WPQ4)
  pyruvate + ATP = phosphoenolpyruvate + ADP + H(+) [RHEA:18157]

Not placed at a step:
Other members. Genes: PHACADRAFT_250162 (K5WK89)
